Pathway: Fatty acid biosynthesis - Algibacter luteus
KEGG pathway alut00061
Organism: Algibacter luteus (Prokaryotes > Bacteria > Bacteroidota > Algibacter)
Derived from the reference map by orthology, which does not show that the pathway is active here.
Only part of this genome's gene assignments is listed here.
Class: Metabolism > Lipid metabolism

Fatty acid biosynthesis, elongation (module M00083, complete in this genome):
(1) Acetyl-[acyl-carrier protein] + Malonyl-[acyl-carrier protein] => Acetoacetyl-[acp]. Acetyl-[acyl-carrier protein] + Malonyl-[acyl-carrier protein] <=> Acetoacetyl-[acp] + CO2 + Acyl-carrier protein (R04355, EC 2.3.1.179). Catalysed by 3-oxoacyl-[acyl-carrier-protein] synthase II: fabF (O5O44_00900).
(2) Acetoacetyl-[acp] <=> (3R)-3-Hydroxybutanoyl-[acyl-carrier protein]. (3R)-3-Hydroxybutanoyl-[acyl-carrier protein] + NADP+ <=> Acetoacetyl-[acp] + NADPH + H+ (R04533, EC 1.1.1.100). Catalysed by 3-oxoacyl-[acyl-carrier protein] reductase: O5O44_07310, fabG (O5O44_09500), O5O44_13195.
(3) (3R)-3-Hydroxybutanoyl-[acyl-carrier protein] <=> But-2-enoyl-[acyl-carrier protein]. (3R)-3-Hydroxybutanoyl-[acyl-carrier protein] <=> But-2-enoyl-[acyl-carrier protein] + H2O (R04428, EC 4.2.1.59). Catalysed by UDP-3-O-[3-hydroxymyristoyl] N-acetylglucosamine deacetylase / 3-hydroxyacyl-[acyl-carrier-protein] dehydratase: O5O44_09525.
(4) But-2-enoyl-[acyl-carrier protein] <=> Butyryl-[acp]. Butyryl-[acp] + NAD+ <=> But-2-enoyl-[acyl-carrier protein] + NADH + H+ (R04429, EC 1.3.1.9). Catalysed by enoyl-[acyl-carrier protein] reductase I: O5O44_07820; enoyl-[acyl-carrier protein] reductase II: O5O44_07940. Alternatively: Butyryl-[acp] + NADP+ <=> But-2-enoyl-[acyl-carrier protein] + NADPH + H+ (R04430, EC 1.3.1.10). Catalysed by enoyl-[acyl-carrier protein] reductase I: O5O44_07820.
(5) Butyryl-[acp] + Malonyl-[acyl-carrier protein] => 3-Oxohexanoyl-[acp]. Butyryl-[acp] + Malonyl-[acyl-carrier protein] <=> 3-Oxohexanoyl-[acp] + CO2 + Acyl-carrier protein (R04952, EC 2.3.1.179). Catalysed by 3-oxoacyl-[acyl-carrier-protein] synthase II: fabF.
(6) 3-Oxohexanoyl-[acp] <=> (3R)-3-Hydroxyhexanoyl-[acyl-carrier protein]. (3R)-3-Hydroxyhexanoyl-[acyl-carrier protein] + NADP+ <=> 3-Oxohexanoyl-[acp] + NADPH + H+ (R04953, EC 1.1.1.100). Catalysed by 3-oxoacyl-[acyl-carrier protein] reductase: O5O44_07310, fabG, O5O44_13195.
(7) (3R)-3-Hydroxyhexanoyl-[acyl-carrier protein] <=> trans-Hex-2-enoyl-[acp]. (3R)-3-Hydroxyhexanoyl-[acyl-carrier protein] <=> trans-Hex-2-enoyl-[acp] + H2O (R04954, EC 4.2.1.59). Catalysed by UDP-3-O-[3-hydroxymyristoyl] N-acetylglucosamine deacetylase / 3-hydroxyacyl-[acyl-carrier-protein] dehydratase: O5O44_09525.
(8) trans-Hex-2-enoyl-[acp] <=> Hexanoyl-[acp]. Hexanoyl-[acp] + NAD+ <=> trans-Hex-2-enoyl-[acp] + NADH + H+ (R04955, EC 1.3.1.9). Catalysed by enoyl-[acyl-carrier protein] reductase I: O5O44_07820; enoyl-[acyl-carrier protein] reductase II: O5O44_07940. Alternatively: Hexanoyl-[acp] + NADP+ <=> trans-Hex-2-enoyl-[acp] + NADPH + H+ (R04956, EC 1.3.1.10). Catalysed by enoyl-[acyl-carrier protein] reductase I: O5O44_07820.
(9) Hexanoyl-[acp] + Malonyl-[acyl-carrier protein] => 3-Oxooctanoyl-[acp]. Hexanoyl-[acp] + Malonyl-[acyl-carrier protein] <=> 3-Oxooctanoyl-[acp] + CO2 + Acyl-carrier protein (R04957, EC 2.3.1.179). Catalysed by 3-oxoacyl-[acyl-carrier-protein] synthase II: fabF.
(10) 3-Oxooctanoyl-[acp] <=> (3R)-3-Hydroxyoctanoyl-[acyl-carrier protein]. (3R)-3-Hydroxyoctanoyl-[acyl-carrier protein] + NADP+ <=> 3-Oxooctanoyl-[acp] + NADPH + H+ (R04536, EC 1.1.1.100). Catalysed by 3-oxoacyl-[acyl-carrier protein] reductase: O5O44_07310, fabG, O5O44_13195.
(11) (3R)-3-Hydroxyoctanoyl-[acyl-carrier protein] <=> trans-Oct-2-enoyl-[acp]. (3R)-3-Hydroxyoctanoyl-[acyl-carrier protein] <=> trans-Oct-2-enoyl-[acp] + H2O (R04537, EC 4.2.1.59). Catalysed by UDP-3-O-[3-hydroxymyristoyl] N-acetylglucosamine deacetylase / 3-hydroxyacyl-[acyl-carrier-protein] dehydratase: O5O44_09525.
(12) trans-Oct-2-enoyl-[acp] <=> Octanoyl-[acp]. Octanoyl-[acp] + NAD+ <=> trans-Oct-2-enoyl-[acp] + NADH + H+ (R04958, EC 1.3.1.9). Catalysed by enoyl-[acyl-carrier protein] reductase I: O5O44_07820; enoyl-[acyl-carrier protein] reductase II: O5O44_07940. Alternatively: Octanoyl-[acp] + NADP+ <=> trans-Oct-2-enoyl-[acp] + NADPH + H+ (R04959, EC 1.3.1.10). Catalysed by enoyl-[acyl-carrier protein] reductase I: O5O44_07820.
(13) Octanoyl-[acp] + Malonyl-[acyl-carrier protein] => 3-Oxodecanoyl-[acp]. Octanoyl-[acp] + Malonyl-[acyl-carrier protein] <=> 3-Oxodecanoyl-[acp] + CO2 + Acyl-carrier protein (R04960, EC 2.3.1.179). Catalysed by 3-oxoacyl-[acyl-carrier-protein] synthase II: fabF.
(14) 3-Oxodecanoyl-[acp] <=> (3R)-3-Hydroxydecanoyl-[acyl-carrier protein]. (3R)-3-Hydroxydecanoyl-[acyl-carrier protein] + NADP+ <=> 3-Oxodecanoyl-[acp] + NADPH (R04534, EC 1.1.1.100). Catalysed by 3-oxoacyl-[acyl-carrier protein] reductase: O5O44_07310, fabG, O5O44_13195.
(15) (3R)-3-Hydroxydecanoyl-[acyl-carrier protein] <=> trans-Dec-2-enoyl-[acp]. (3R)-3-Hydroxydecanoyl-[acyl-carrier protein] <=> trans-Dec-2-enoyl-[acp] + H2O (R04535, EC 4.2.1.59). Catalysed by UDP-3-O-[3-hydroxymyristoyl] N-acetylglucosamine deacetylase / 3-hydroxyacyl-[acyl-carrier-protein] dehydratase: O5O44_09525.
(16) trans-Dec-2-enoyl-[acp] <=> Decanoyl-[acp]. Decanoyl-[acp] + NAD+ <=> trans-Dec-2-enoyl-[acp] + NADH + H+ (R04961, EC 1.3.1.9). Catalysed by enoyl-[acyl-carrier protein] reductase I: O5O44_07820; enoyl-[acyl-carrier protein] reductase II: O5O44_07940. Alternatively: Decanoyl-[acp] + NADP+ <=> trans-Dec-2-enoyl-[acp] + NADPH + H+ (R04962, EC 1.3.1.10). Catalysed by enoyl-[acyl-carrier protein] reductase I: O5O44_07820.
(17) Decanoyl-[acp] + Malonyl-[acyl-carrier protein] => 3-Oxododecanoyl-[acp]. Decanoyl-[acp] + Malonyl-[acyl-carrier protein] <=> 3-Oxododecanoyl-[acp] + CO2 + Acyl-carrier protein (R04963, EC 2.3.1.179). Catalysed by 3-oxoacyl-[acyl-carrier-protein] synthase II: fabF.
(18) 3-Oxododecanoyl-[acp] <=> (3R)-3-Hydroxydodecanoyl-[acyl-carrier protein]. (3R)-3-Hydroxydodecanoyl-[acyl-carrier protein] + NADP+ <=> 3-Oxododecanoyl-[acp] + NADPH + H+ (R04964, EC 1.1.1.100). Catalysed by 3-oxoacyl-[acyl-carrier protein] reductase: O5O44_07310, fabG, O5O44_13195.
(19) (3R)-3-Hydroxydodecanoyl-[acyl-carrier protein] <=> trans-Dodec-2-enoyl-[acp]. (3R)-3-Hydroxydodecanoyl-[acyl-carrier protein] <=> trans-Dodec-2-enoyl-[acp] + H2O (R04965, EC 4.2.1.59). Catalysed by UDP-3-O-[3-hydroxymyristoyl] N-acetylglucosamine deacetylase / 3-hydroxyacyl-[acyl-carrier-protein] dehydratase: O5O44_09525.
(20) trans-Dodec-2-enoyl-[acp] <=> Dodecanoyl-[acyl-carrier protein]. Dodecanoyl-[acyl-carrier protein] + NAD+ <=> trans-Dodec-2-enoyl-[acp] + NADH + H+ (R04724, EC 1.3.1.9). Catalysed by enoyl-[acyl-carrier protein] reductase I: O5O44_07820; enoyl-[acyl-carrier protein] reductase II: O5O44_07940. Alternatively: Dodecanoyl-[acyl-carrier protein] + NADP+ <=> trans-Dodec-2-enoyl-[acp] + NADPH + H+ (R04725, EC 1.3.1.10). Catalysed by enoyl-[acyl-carrier protein] reductase I: O5O44_07820.
(21) Dodecanoyl-[acyl-carrier protein] + Malonyl-[acyl-carrier protein] => 3-Oxotetradecanoyl-[acp]. Dodecanoyl-[acyl-carrier protein] + Malonyl-[acyl-carrier protein] <=> 3-Oxotetradecanoyl-[acp] + CO2 + Acyl-carrier protein (R04726, EC 2.3.1.179). Catalysed by 3-oxoacyl-[acyl-carrier-protein] synthase II: fabF.
(22) 3-Oxotetradecanoyl-[acp] <=> (3R)-3-Hydroxytetradecanoyl-[acyl-carrier protein]. (3R)-3-Hydroxytetradecanoyl-[acyl-carrier protein] + NADP+ <=> 3-Oxotetradecanoyl-[acp] + NADPH + H+ (R04566, EC 1.1.1.100). Catalysed by 3-oxoacyl-[acyl-carrier protein] reductase: O5O44_07310, fabG, O5O44_13195.
(23) (3R)-3-Hydroxytetradecanoyl-[acyl-carrier protein] <=> trans-Tetradec-2-enoyl-[acp]. (3R)-3-Hydroxytetradecanoyl-[acyl-carrier protein] <=> trans-Tetradec-2-enoyl-[acp] + H2O (R04568, EC 4.2.1.59). Catalysed by UDP-3-O-[3-hydroxymyristoyl] N-acetylglucosamine deacetylase / 3-hydroxyacyl-[acyl-carrier-protein] dehydratase: O5O44_09525.
(24) trans-Tetradec-2-enoyl-[acp] <=> Tetradecanoyl-[acp]. Tetradecanoyl-[acp] + NAD+ <=> trans-Tetradec-2-enoyl-[acp] + NADH + H+ (R04966, EC 1.3.1.9). Catalysed by enoyl-[acyl-carrier protein] reductase I: O5O44_07820; enoyl-[acyl-carrier protein] reductase II: O5O44_07940. Alternatively: Tetradecanoyl-[acp] + NADP+ <=> trans-Tetradec-2-enoyl-[acp] + NADPH + H+ (R04967, EC 1.3.1.10). Catalysed by enoyl-[acyl-carrier protein] reductase I: O5O44_07820.
(25) Tetradecanoyl-[acp] + Malonyl-[acyl-carrier protein] => 3-Oxohexadecanoyl-[acp]. Tetradecanoyl-[acp] + Malonyl-[acyl-carrier protein] <=> 3-Oxohexadecanoyl-[acp] + CO2 + Acyl-carrier protein (R04968, EC 2.3.1.179). Catalysed by 3-oxoacyl-[acyl-carrier-protein] synthase II: fabF.
(26) 3-Oxohexadecanoyl-[acp] <=> (3R)-3-Hydroxypalmitoyl-[acyl-carrier protein]. (3R)-3-Hydroxypalmitoyl-[acyl-carrier protein] + NADP+ <=> 3-Oxohexadecanoyl-[acp] + NADPH + H+ (R04543, EC 1.1.1.100). Catalysed by 3-oxoacyl-[acyl-carrier protein] reductase: O5O44_07310, fabG, O5O44_13195.
(27) (3R)-3-Hydroxypalmitoyl-[acyl-carrier protein] <=> trans-Hexadec-2-enoyl-[acp]. (3R)-3-Hydroxypalmitoyl-[acyl-carrier protein] <=> trans-Hexadec-2-enoyl-[acp] + H2O (R04544, EC 4.2.1.59). Catalysed by UDP-3-O-[3-hydroxymyristoyl] N-acetylglucosamine deacetylase / 3-hydroxyacyl-[acyl-carrier-protein] dehydratase: O5O44_09525.
(28) trans-Hexadec-2-enoyl-[acp] <=> Hexadecanoyl-[acp]. Hexadecanoyl-[acp] + NAD+ <=> trans-Hexadec-2-enoyl-[acp] + NADH + H+ (R04969, EC 1.3.1.9). Catalysed by enoyl-[acyl-carrier protein] reductase I: O5O44_07820; enoyl-[acyl-carrier protein] reductase II: O5O44_07940. Alternatively: Hexadecanoyl-[acp] + NADP+ <=> trans-Hexadec-2-enoyl-[acp] + NADPH + H+ (R04970, EC 1.3.1.10). Catalysed by enoyl-[acyl-carrier protein] reductase I: O5O44_07820.

Fatty acid biosynthesis, initiation (module M00082, complete in this genome):
(1) Acetyl-CoA <=> Malonyl-CoA. ATP + Acetyl-CoA + HCO3- <=> ADP + Orthophosphate + Malonyl-CoA (R00742, EC 6.4.1.2). Catalysed by acetyl-CoA carboxylase, biotin carboxylase subunit: accC (O5O44_01155), accC (O5O44_11535); acetyl-CoA carboxylase carboxyl transferase subunit alpha: O5O44_06720; acetyl-CoA carboxylase carboxyl transferase subunit beta: accD (O5O44_13435); acetyl-CoA carboxylase biotin carboxyl carrier protein: accB (O5O44_01160).
(2) Malonyl-CoA => Malonyl-[acyl-carrier protein]. Malonyl-CoA + Acyl-carrier protein <=> CoA + Malonyl-[acyl-carrier protein] (R01626, EC 2.3.1.39). Catalysed by [acyl-carrier-protein] S-malonyltransferase: fabD (O5O44_15975).
(3) From the substrate of step 1: Acetyl-CoA => Acetyl-[acyl-carrier protein]. Reaction R01624.
(4) Acetyl-[acyl-carrier protein] + Malonyl-[acyl-carrier protein] => Acetoacetyl-[acp]. Reaction R04355 (fabF), as in step 1 of module M00083.
Alternative to steps 3-4: Acetyl-CoA + Malonyl-[acyl-carrier protein] => Acetoacetyl-[acp]. Acetyl-CoA + Malonyl-[acyl-carrier protein] <=> Acetoacetyl-[acp] + CoA + CO2 (R10707, EC 2.3.1.180). Catalysed by 3-oxoacyl-[acyl-carrier-protein] synthase III: O5O44_01165, O5O44_03935, O5O44_12455.

Further reactions:
Hexadecanoic acid => Palmitoyl-CoA. ATP + Hexadecanoic acid + CoA <=> AMP + Palmitoyl-CoA + Diphosphate (R01280, EC 6.2.1.3). Catalysed by long-chain-fatty-acid---CoA ligase: O5O44_05580.
Acyl-[acyl-carrier protein] + Malonyl-[acyl-carrier protein] => 3-Oxoacyl-[acyl-carrier protein]. Acyl-[acyl-carrier protein] + Malonyl-[acyl-carrier protein] <=> 3-Oxoacyl-[acyl-carrier protein] + CO2 + Acyl-carrier protein (R02768, EC 2.3.1.179). Catalysed by 3-oxoacyl-[acyl-carrier-protein] synthase II: fabF.
3-Oxoacyl-[acyl-carrier protein] <=> (3R)-3-Hydroxyacyl-[acyl-carrier protein]. (3R)-3-Hydroxyacyl-[acyl-carrier protein] + NADP+ <=> 3-Oxoacyl-[acyl-carrier protein] + NADPH + H+ (R02767, EC 1.1.1.100). Catalysed by 3-oxoacyl-[acyl-carrier protein] reductase: O5O44_07310, fabG, O5O44_13195.
(3R)-3-Hydroxyacyl-[acyl-carrier protein] <=> trans-2,3-Dehydroacyl-[acyl-carrier protein]. (3R)-3-Hydroxyacyl-[acyl-carrier protein] <=> trans-2,3-Dehydroacyl-[acyl-carrier protein] + H2O (R10208, EC 4.2.1.59). Catalysed by UDP-3-O-[3-hydroxymyristoyl] N-acetylglucosamine deacetylase / 3-hydroxyacyl-[acyl-carrier-protein] dehydratase: O5O44_09525.
trans-2,3-Dehydroacyl-[acyl-carrier protein] <=> Acyl-[acyl-carrier protein]. Acyl-[acyl-carrier protein] + NAD+ <=> trans-2,3-Dehydroacyl-[acyl-carrier protein] + NADH + H+ (R01403, EC 1.3.1.9). Catalysed by enoyl-[acyl-carrier protein] reductase I: O5O44_07820; enoyl-[acyl-carrier protein] reductase II: O5O44_07940.
trans-2,3-Dehydroacyl-[acyl-carrier protein] <=> Acyl-[acyl-carrier protein]. Acyl-[acyl-carrier protein] + NADP+ <=> trans-2,3-Dehydroacyl-[acyl-carrier protein] + NADPH + H+ (R01404, EC 1.3.1.10). Catalysed by enoyl-[acyl-carrier protein] reductase I: O5O44_07820.
Hexadecanoyl-[acp] + Malonyl-[acyl-carrier protein] => 3-Oxostearoyl-[acp]. Hexadecanoyl-[acp] + Malonyl-[acyl-carrier protein] <=> 3-Oxostearoyl-[acp] + Acyl-carrier protein + CO2 (R07762, EC 2.3.1.179). Catalysed by 3-oxoacyl-[acyl-carrier-protein] synthase II: fabF.
3-Oxostearoyl-[acp] <=> (3R)-3-Hydroxyoctadecanoyl-[acyl-carrier protein]. 3-Oxostearoyl-[acp] + NADPH + H+ <=> (3R)-3-Hydroxyoctadecanoyl-[acyl-carrier protein] + NADP+ (R07763, EC 1.1.1.100). Catalysed by 3-oxoacyl-[acyl-carrier protein] reductase: O5O44_07310, fabG, O5O44_13195.
(2E)-Octadecenoyl-[acp] <=> Octadecanoyl-[acyl-carrier protein]. (2E)-Octadecenoyl-[acp] + NADH + H+ <=> Octadecanoyl-[acyl-carrier protein] + NAD+ (R07765, EC 1.3.1.9). Catalysed by enoyl-[acyl-carrier protein] reductase I: O5O44_07820; enoyl-[acyl-carrier protein] reductase II: O5O44_07940.
Octadecanoyl-[acyl-carrier protein] => Oleoyl-[acyl-carrier protein]. Octadecanoyl-[acyl-carrier protein] + 2 Reduced ferredoxin + Oxygen + 2 H+ <=> Oleoyl-[acyl-carrier protein] + 2 Oxidized ferredoxin + 2 H2O (R03370, EC 1.14.19.2). Catalysed by acyl-[acyl-carrier protein] desaturase: O5O44_02105.
Hexadecanoyl-[acp] => Hexadecenoyl-[acyl-carrier protein]. Hexadecanoyl-[acp] + 2 Reduced ferredoxin + Oxygen + 2 H+ <=> Hexadecenoyl-[acyl-carrier protein] + 2 Oxidized ferredoxin + 2 H2O (R08161, EC 1.14.19.2). Catalysed by acyl-[acyl-carrier protein] desaturase: O5O44_02105.
Long-chain fatty acid => Long-chain acyl-CoA. ATP + Long-chain fatty acid + CoA <=> AMP + Diphosphate + Long-chain acyl-CoA (R00390, EC 6.2.1.3). Catalysed by long-chain-fatty-acid---CoA ligase: O5O44_05580.

Modules complete in this genome:
beta-Oxidation, acyl-CoA synthesis (M00086)
Fatty acid biosynthesis, initiation (M00082)
Fatty acid biosynthesis, elongation (M00083)
